# Monobactam biosynthesis - Kytococcus sedentarius
KEGG pathway kse00261
Organism: Kytococcus sedentarius (Prokaryotes > Bacteria > Actinomycetota > Kytococcus)
Derived from the reference map by orthology, which does not show that the pathway is active here.
Class: Metabolism > Biosynthesis of other secondary metabolites

Monobactams are beta-lactam antibiotics containing a monocyclic beta-lactam nucleus, which is structurally different from penicillin and cephalosporin core structures with another fused ring. This diagram shows biosynthesis of nocardicin A, a naturally occurring monobactam, via the pentapeptide formed by condensation of L-4-hydroxyphenylglycine (L-pHPG), L-arginine and L-serine. Other naturally occurring monobactams are also shown but the biosynthetic pathway is not yet fully characterized. Sulfazecin and other 3-aminomonobactamic acid derivatives are derived from serine or threonine, and tabtoxinine-beta-lactam is a phytotoxin. Aztreonam, a synthetic monobactam originally isolated as SQ 26,180 from Chromobacterium violaceum, is the first clinically used monobactam.

## Reactions
* L-Aspartate => 4-Phospho-L-aspartate. ATP + L-Aspartate <=> ADP + 4-Phospho-L-aspartate (R00480, EC 2.7.2.4). Catalysed by aspartate kinase: Ksed_19620, Ksed_25490.
* Sulfate => Adenylyl sulfate. ATP + Sulfate <=> Diphosphate + Adenylyl sulfate (R00529, EC 2.7.7.4). Catalysed by sulfate adenylyltransferase subunit 1: Ksed_18760; sulfate adenylyltransferase subunit 2: Ksed_18770; sulfate adenylyltransferase: Ksed_18790.
* Pyruvate + L-Aspartate 4-semialdehyde => (2S,4S)-4-Hydroxy-2,3,4,5-tetrahydrodipicolinate. L-Aspartate 4-semialdehyde + Pyruvate <=> (2S,4S)-4-Hydroxy-2,3,4,5-tetrahydrodipicolinate + H2O (R10147, EC 4.3.3.7). Catalysed by 4-hydroxy-tetrahydrodipicolinate synthase: Ksed_00780.
* (2S,4S)-4-Hydroxy-2,3,4,5-tetrahydrodipicolinate => 2,3,4,5-Tetrahydrodipicolinate. 2,3,4,5-Tetrahydrodipicolinate + NAD+ + H2O <=> (2S,4S)-4-Hydroxy-2,3,4,5-tetrahydrodipicolinate + NADH + H+ (R04198, EC 1.17.1.8). Catalysed by 4-hydroxy-tetrahydrodipicolinate reductase: Ksed_00790.
* (2S,4S)-4-Hydroxy-2,3,4,5-tetrahydrodipicolinate => 2,3,4,5-Tetrahydrodipicolinate. 2,3,4,5-Tetrahydrodipicolinate + NADP+ + H2O <=> (2S,4S)-4-Hydroxy-2,3,4,5-tetrahydrodipicolinate + NADPH + H+ (R04199, EC 1.17.1.8). Catalysed by 4-hydroxy-tetrahydrodipicolinate reductase: Ksed_00790.

## Other genes on the map
* Ksed_19630: aspartate semialdehyde dehydrogenase [K00133; EC 1.2.1.11]

## Compounds on the reference map, across all species
S-Adenosyl-L-methionine; Pyruvate; L-Aspartate; Sulfate; L-Arginine; L-Serine; L-Tyrosine; L-Threonine; Adenylyl sulfate; L-Aspartate 4-semialdehyde; Isonocardicin A; 3-(4-Hydroxyphenyl)pyruvate; Nocardicin E; Nocardicin A; 4-Phospho-L-aspartate; (S)-4-Hydroxymandelate; 4-Hydroxyphenylglyoxylate; 2,3,4,5-Tetrahydrodipicolinate; N-Acetyl-L-2-amino-6-oxopimelate; L-4-Hydroxyphenylglycine; SQ 26180; Nocardicin C; Isonocardicin C; Nocardicin G; (2S,4S)-4-Hydroxy-2,3,4,5-tetrahydrodipicolinate; C20911; C20912; C20913; C20914; C20915; C20916; Tabtoxin; Tabtoxinine-beta-lactam; Isotabtoxin; Tabtoxinine-delta-lactam; N1-Acetyl-tabtoxinine-beta-lactam; Sulfazecin; MM 42842; 3alpha-Hydroxy-3-aminoacylmonobactamic acid

## Related pathways
* Alanine, aspartate and glutamate metabolism; Glycine, serine and threonine metabolism; Lysine biosynthesis; Phenylalanine, tyrosine and tryptophan biosynthesis
